# Bradi3g32090 targets (part 1 of 4)

Organism: Brachypodium distachyon
Source: PlantRegMap
Method: promoter scan with the factor's binding motif, no further support

Genes with the motif in their promoter (8753):
Bradi1g19785 Bradi5g17252 Bradi4g25143 Bradi1g39097 Bradi1g32330 Bradi3g38176 Bradi1g34846 Bradi2g46355 Bradi2g58250 Bradi2g16854 Bradi5g25521 Bradi5g26238 Bradi4g31480 Bradi2g13437 Bradi3g16680 Bradi1g13590 Bradi5g10620 Bradi3g55390 Bradi4g03477 Bradi1g73720 Bradi2g40590 Bradi2g04626 Bradi5g16350 Bradi2g14132 Bradi3g48970
Bradi2g38995 Bradi4g26450 Bradi3g11270 Bradi5g11110 Bradi3g16307 Bradi4g34005 Bradi3g20620 Bradi1g57005 Bradi1g56560 Bradi3g27590 Bradi1g54410 Bradi3g14057 Bradi3g59830 Bradi3g41360 Bradi2g62460 Bradi2g53450 Bradi1g51170 Bradi1g59170 Bradi5g17760 Bradi1g14960 Bradi2g12572 Bradi4g13987 Bradi5g11350 Bradi1g48790 Bradi3g51500
Bradi3g03879 Bradi3g20530 Bradi2g62290 Bradi3g07506 Bradi3g45663 Bradi1g57690 Bradi2g47230 Bradi2g18610 Bradi4g31645 Bradi1g52990 Bradi3g59110 Bradi1g50950 Bradi1g34920 Bradi1g29167 Bradi5g26708 Bradi3g21705 Bradi2g07932 Bradi3g33810 Bradi1g46237 Bradi5g05900 Bradi4g42895 Bradi1g17970 Bradi3g34510 Bradi2g56060 Bradi2g53010
Bradi2g37592 Bradi1g65432 Bradi2g24957 Bradi5g18460 Bradi2g52650 Bradi5g07630 Bradi2g05096 Bradi1g59440 Bradi1g60580 Bradi1g76860 Bradi4g05523 Bradi3g05685 Bradi2g57160 Bradi3g27890 Bradi4g09136 Bradi4g16607 Bradi4g31490 Bradi3g56540 Bradi4g34530 Bradi5g22130 Bradi1g01021 Bradi4g25630 Bradi3g46040 Bradi4g20480 Bradi2g39930
Bradi1g69910 Bradi3g08557 Bradi1g23340 Bradi1g72530 Bradi4g06402 Bradi4g32185 Bradi3g23280 Bradi1g13760 Bradi2g42120 Bradi2g08370 Bradi5g14650 Bradi4g12666 Bradi1g20360 Bradi5g03937 Bradi5g12334 Bradi1g13541 Bradi1g03890 Bradi5g25490 Bradi1g18950 Bradi1g72670 Bradi1g52020 Bradi3g03050 Bradi5g14610 Bradi4g08917 Bradi1g76012
Bradi4g12116 Bradi3g54920 Bradi2g13580 Bradi2g53045 Bradi2g35740 Bradi1g58370 Bradi4g31227 Bradi1g54720 Bradi3g16834 Bradi3g17741 Bradi5g13340 Bradi5g15527 Bradi4g20671 Bradi4g13202 Bradi5g01900 Bradi5g21242 Bradi4g20174 Bradi1g29622 Bradi1g65967 Bradi1g76393 Bradi4g01080 Bradi1g24850 Bradi1g47310 Bradi3g21305 Bradi2g11031
Bradi3g28055 Bradi2g01726 Bradi1g52240 Bradi2g19160 Bradi4g44380 Bradi4g38646 Bradi2g12870 Bradi1g11280 Bradi4g38176 Bradi2g27250 Bradi1g60930 Bradi3g22550 Bradi1g52667 Bradi3g55350 Bradi2g12165 Bradi3g22660 Bradi3g22420 Bradi1g59210 Bradi1g23240 Bradi2g47747 Bradi4g27465 Bradi3g52620 Bradi3g13170 Bradi1g69380 Bradi2g11320
Bradi1g21366 Bradi5g25950 Bradi1g36220 Bradi5g26972 Bradi1g12780 Bradi2g37552 Bradi1g58176 Bradi1g57470 Bradi5g07250 Bradi2g03631 Bradi2g62630 Bradi3g22755 Bradi4g15710 Bradi2g12130 Bradi2g51580 Bradi2g41240 Bradi4g28920 Bradi1g50705 Bradi4g08870 Bradi1g03470 Bradi3g02665 Bradi1g43085 Bradi1g75170 Bradi2g34876 Bradi1g56690
Bradi2g34587 Bradi2g39730 Bradi4g29878 Bradi3g00757 Bradi3g59160 Bradi2g43100 Bradi3g49385 Bradi1g09369 Bradi1g30805 Bradi3g57940 Bradi2g40470 Bradi2g50615 Bradi4g30260 Bradi1g60510 Bradi1g12090 Bradi1g70370 Bradi3g48430 Bradi3g40259 Bradi1g62310 Bradi3g53445 Bradi2g51430 Bradi3g23590 Bradi5g00619 Bradi3g46620 Bradi1g14270
Bradi3g11120 Bradi4g29810 Bradi4g10936 Bradi3g36425 Bradi5g27650 Bradi1g70190 Bradi1g51465 Bradi5g21387 Bradi2g05885 Bradi2g08717 Bradi2g02060 Bradi2g27936 Bradi2g27180 Bradi3g49877 Bradi1g66475 Bradi5g13090 Bradi3g40420 Bradi4g29214 Bradi3g36200 Bradi1g26110 Bradi3g37380 Bradi3g49180 Bradi1g35770 Bradi4g03190 Bradi1g28390
Bradi3g06860 Bradi4g38900 Bradi1g60485 Bradi2g18358 Bradi4g13211 Bradi5g03270 Bradi1g00485 Bradi4g19040 Bradi1g10360 Bradi3g34030 Bradi4g44844 Bradi1g30475 Bradi3g05170 Bradi4g00630 Bradi2g05280 Bradi3g02770 Bradi1g42950 Bradi4g02467 Bradi1g65910 Bradi1g09900 Bradi1g29260 Bradi1g65825 Bradi2g28070 Bradi3g32870 Bradi4g27376
Bradi3g38110 Bradi2g19895 Bradi1g09774 Bradi2g31780 Bradi2g52675 Bradi1g34340 Bradi2g13310 Bradi4g07450 Bradi5g05226 Bradi4g35920 Bradi1g69393 Bradi3g00792 Bradi4g03890 Bradi1g65595 Bradi2g62720 Bradi2g41590 Bradi3g56330 Bradi5g25440 Bradi2g00690 Bradi4g41100 Bradi2g55417 Bradi3g20853 Bradi1g27110 Bradi3g49520 Bradi3g33320
Bradi2g03061 Bradi3g15440 Bradi2g05270 Bradi4g06360 Bradi4g10190 Bradi2g21170 Bradi3g24746 Bradi4g15117 Bradi5g21120 Bradi4g37395 Bradi1g23910 Bradi1g02490 Bradi5g05206 Bradi3g43735 Bradi1g45470 Bradi3g26990 Bradi1g60950 Bradi4g06950 Bradi3g35910 Bradi2g55380 Bradi1g47778 Bradi4g19641 Bradi2g13550 Bradi1g40710 Bradi2g06680
Bradi4g27320 Bradi4g11478 Bradi3g14200 Bradi4g41400 Bradi3g14620 Bradi3g05680 Bradi3g16270 Bradi3g08230 Bradi1g52100 Bradi3g58290 Bradi4g41740 Bradi2g52580 Bradi1g05371 Bradi3g10750 Bradi1g34572 Bradi3g48710 Bradi4g06850 Bradi2g39300 Bradi4g38490 Bradi5g15920 Bradi1g06410 Bradi4g08130 Bradi4g19372 Bradi1g06540 Bradi1g48203
Bradi3g45690 Bradi4g06900 Bradi3g46114 Bradi5g12430 Bradi4g42740 Bradi2g47090 Bradi1g07890 Bradi3g09150 Bradi2g62540 Bradi5g23760 Bradi1g32965 Bradi5g23066 Bradi2g62010 Bradi3g20670 Bradi5g11360 Bradi1g60664 Bradi2g19420 Bradi4g15700 Bradi3g00420 Bradi5g13700 Bradi4g28580 Bradi3g15765 Bradi1g67670 Bradi4g13779 Bradi2g62250
Bradi3g46064 Bradi2g43797 Bradi1g28926 Bradi1g43603 Bradi4g02647 Bradi2g26530 Bradi3g35990 Bradi1g24667 Bradi2g07765 Bradi4g17203 Bradi1g01110 Bradi1g51430 Bradi4g35520 Bradi3g54550 Bradi3g39278 Bradi4g30880 Bradi1g28923 Bradi2g53561 Bradi3g45327 Bradi1g21410 Bradi1g05700 Bradi3g40728 Bradi3g38142 Bradi1g08900 Bradi3g38450
Bradi4g29792 Bradi1g65070 Bradi1g70255 Bradi2g61273 Bradi4g40920 Bradi4g24470 Bradi1g20930 Bradi3g21760 Bradi2g45730 Bradi1g35600 Bradi4g39490 Bradi4g38228 Bradi4g16063 Bradi1g08620 Bradi4g42560 Bradi4g44760 Bradi2g07407 Bradi4g26317 Bradi3g45770 Bradi1g50650 Bradi1g60540 Bradi2g32250 Bradi2g38192 Bradi1g29435 Bradi3g33413
Bradi1g06867 Bradi2g39770 Bradi3g40270 Bradi4g00510 Bradi1g29056 Bradi3g17170 Bradi1g51880 Bradi2g48020 Bradi1g32990 Bradi4g03107 Bradi2g03750 Bradi2g37980 Bradi5g21615 Bradi2g13567 Bradi2g11520 Bradi3g04754 Bradi1g67393 Bradi1g30007 Bradi5g10777 Bradi1g19056 Bradi1g32927 Bradi3g59215 Bradi3g33930 Bradi4g01910 Bradi3g38640
Bradi1g25230 Bradi2g45006 Bradi4g32280 Bradi4g03023 Bradi2g28400 Bradi1g42876 Bradi2g12700 Bradi5g18961 Bradi1g01873 Bradi2g08380 Bradi1g54160 Bradi3g06510 Bradi3g12740 Bradi1g31830 Bradi2g20687 Bradi3g56600 Bradi3g33560 Bradi3g28895 Bradi1g58050 Bradi4g11602 Bradi1g51300 Bradi4g05978 Bradi3g55880 Bradi2g36480 Bradi4g08860
Bradi1g17710 Bradi3g01419 Bradi2g12510 Bradi5g24670 Bradi1g61880 Bradi2g60750 Bradi4g07602 Bradi4g41240 Bradi4g34500 Bradi4g39987 Bradi1g26350 Bradi5g20060 Bradi2g06290 Bradi4g28010 Bradi1g39220 Bradi1g59502 Bradi2g02519 Bradi1g19650 Bradi1g16660 Bradi4g29205 Bradi3g17302 Bradi1g78460 Bradi3g55912 Bradi2g31276 Bradi4g25620
Bradi4g18270 Bradi5g24351 Bradi4g26525 Bradi1g12720 Bradi1g51735 Bradi3g52660 Bradi2g27380 Bradi3g17602 Bradi4g02117 Bradi4g29856 Bradi1g75530 Bradi2g38552 Bradi1g45113 Bradi2g03241 Bradi1g74900 Bradi3g52330 Bradi1g18810 Bradi3g35490 Bradi5g09970 Bradi5g02112 Bradi2g16490 Bradi5g06636 Bradi2g49880 Bradi2g21615 Bradi5g23350
Bradi2g03100 Bradi5g18450 Bradi3g29240 Bradi2g39230 Bradi2g20165 Bradi2g57120 Bradi2g31280 Bradi1g37667 Bradi3g47298 Bradi2g26752 Bradi3g28657 Bradi5g06881 Bradi1g41770 Bradi5g04550 Bradi3g16750 Bradi1g56957 Bradi4g42720 Bradi1g43060 Bradi4g07700 Bradi3g42010 Bradi1g30740 Bradi1g21380 Bradi1g46410 Bradi3g48845 Bradi3g00540
Bradi2g37350 Bradi2g25677 Bradi1g47155 Bradi3g03860 Bradi3g19417 Bradi3g60477 Bradi1g22010 Bradi1g61050 Bradi3g17232 Bradi4g35642 Bradi4g04340 Bradi3g36380 Bradi2g59096 Bradi3g28220 Bradi3g33490 Bradi1g04620 Bradi1g11450 Bradi1g44245 Bradi3g20952 Bradi3g55670 Bradi1g01656 Bradi4g23455 Bradi3g17208 Bradi1g38061 Bradi1g74040
Bradi3g55890 Bradi3g42714 Bradi3g29770 Bradi1g51740 Bradi3g60400 Bradi5g22362 Bradi2g20160 Bradi2g40473 Bradi1g30813 Bradi4g01766 Bradi5g21970 Bradi2g22600 Bradi4g04865 Bradi4g07390 Bradi4g43980 Bradi4g05655 Bradi2g11600 Bradi3g18754 Bradi3g30150 Bradi1g49620 Bradi3g37475 Bradi1g42946 Bradi1g56000 Bradi1g28196 Bradi3g42837
Bradi1g49758 Bradi3g17511 Bradi1g37840 Bradi1g65348 Bradi1g37547 Bradi2g55710 Bradi3g37930 Bradi1g09570 Bradi1g61590 Bradi4g41970 Bradi1g63003 Bradi3g43450 Bradi4g41965 Bradi1g52760 Bradi2g24430 Bradi2g56096 Bradi3g51120 Bradi1g11357 Bradi2g58195 Bradi3g53880 Bradi3g37620 Bradi5g22757 Bradi1g46224 Bradi1g34040 Bradi2g36400
Bradi1g44520 Bradi1g77915 Bradi5g05932 Bradi3g30000 Bradi1g58835 Bradi3g57700 Bradi3g31787 Bradi2g05865 Bradi2g14567 Bradi4g10095 Bradi1g76280 Bradi5g11340 Bradi3g39500 Bradi3g19300 Bradi1g36450 Bradi3g15786 Bradi2g40516 Bradi4g37040 Bradi1g36236 Bradi2g46298 Bradi2g07603 Bradi1g18340 Bradi3g00260 Bradi4g25610 Bradi2g37770
Bradi4g34170 Bradi1g46658 Bradi4g14090 Bradi5g08721 Bradi1g05010 Bradi3g37317 Bradi4g35070 Bradi3g57680 Bradi1g35230 Bradi5g19110 Bradi1g67200 Bradi1g02860 Bradi2g58602 Bradi4g37520 Bradi4g00363 Bradi2g56274 Bradi4g25646 Bradi3g56350 Bradi1g43700 Bradi1g53207 Bradi1g50275 Bradi4g22590 Bradi4g19000 Bradi1g09480 Bradi4g25860
Bradi4g18210 Bradi3g60300 Bradi1g58450 Bradi2g40492 Bradi1g70850 Bradi1g14815 Bradi2g00870 Bradi1g47200 Bradi1g48994 Bradi1g25497 Bradi4g36430 Bradi2g37570 Bradi5g02745 Bradi2g18260 Bradi3g58830 Bradi1g26166 Bradi1g76430 Bradi3g20103 Bradi1g48410 Bradi4g25910 Bradi2g16710 Bradi4g28900 Bradi1g11645 Bradi3g02950 Bradi4g07451
Bradi3g02700 Bradi2g23696 Bradi1g26580 Bradi3g34590 Bradi2g32627 Bradi3g27245 Bradi1g40644 Bradi4g02485 Bradi1g09615 Bradi5g21145 Bradi4g25443 Bradi1g62420 Bradi1g39000 Bradi3g33950 Bradi2g56281 Bradi5g26700 Bradi2g54880 Bradi2g27310 Bradi5g09920 Bradi3g28362 Bradi1g18230 Bradi1g63720 Bradi5g26963 Bradi1g26640 Bradi1g49440
Bradi5g09623 Bradi4g35570 Bradi3g13070 Bradi4g13219 Bradi4g08090 Bradi1g55515 Bradi3g33993 Bradi2g12310 Bradi4g12915 Bradi3g31440 Bradi2g39960 Bradi4g14097 Bradi2g51565 Bradi2g28095 Bradi5g10815 Bradi4g07458 Bradi1g67545 Bradi1g15450 Bradi2g57837 Bradi1g33240 Bradi2g51390 Bradi4g25880 Bradi1g76810 Bradi2g38210 Bradi1g57296
Bradi4g25980 Bradi1g08210 Bradi3g37300 Bradi1g32121 Bradi2g44900 Bradi3g52380 Bradi2g25790 Bradi2g52090 Bradi1g59270 Bradi1g54770 Bradi2g26790 Bradi1g55287 Bradi5g21540 Bradi1g29180 Bradi4g42112 Bradi1g04510 Bradi5g27691 Bradi4g35530 Bradi1g51732 Bradi5g21820 Bradi5g12630 Bradi5g13947 Bradi2g23320 Bradi1g64060 Bradi3g39450
Bradi2g39830 Bradi3g06280 Bradi5g09151 Bradi1g55760 Bradi1g19220 Bradi5g19868 Bradi5g09010 Bradi4g02312 Bradi5g20350 Bradi1g68800 Bradi3g07690 Bradi3g02397 Bradi5g08700 Bradi2g48800 Bradi2g35930 Bradi1g16740 Bradi2g53590 Bradi2g37795 Bradi5g18939 Bradi1g49380 Bradi3g31630 Bradi5g16666 Bradi4g23321 Bradi1g67430 Bradi2g42460
Bradi4g16593 Bradi3g44570 Bradi2g14351 Bradi2g38577 Bradi4g35253 Bradi3g06330 Bradi1g50732 Bradi1g45620 Bradi2g49057 Bradi5g24683 Bradi3g52035 Bradi5g02280 Bradi4g09146 Bradi2g47140 Bradi1g62490 Bradi4g25022 Bradi3g48690 Bradi1g05520 Bradi5g18490 Bradi3g50360 Bradi3g28315 Bradi4g22019 Bradi1g02497 Bradi4g04755 Bradi4g22801
Bradi1g14505 Bradi1g69690 Bradi1g34640 Bradi2g00477 Bradi1g42730 Bradi1g60335 Bradi1g34770 Bradi3g36030 Bradi5g21895 Bradi4g32470 Bradi3g19210 Bradi3g59970 Bradi3g35450 Bradi1g35490 Bradi4g08800 Bradi3g35900 Bradi5g10787 Bradi3g52195 Bradi1g52643 Bradi4g38223 Bradi3g47900 Bradi4g38770 Bradi4g25470 Bradi1g14150 Bradi2g35040
Bradi4g31550 Bradi3g49610 Bradi3g14705 Bradi2g05840 Bradi3g58270 Bradi4g10051 Bradi4g05860 Bradi4g37670 Bradi4g19440 Bradi1g46876 Bradi4g34630 Bradi3g16040 Bradi3g34180 Bradi1g19090 Bradi4g19480 Bradi3g08382 Bradi3g56060 Bradi2g22290 Bradi1g04140 Bradi3g44630 Bradi4g25601 Bradi1g30440 Bradi2g55935 Bradi4g02030 Bradi5g24160
Bradi3g36397 Bradi4g03810 Bradi1g68830 Bradi2g48725 Bradi2g27740 Bradi2g46835 Bradi5g20580 Bradi1g20230 Bradi1g51560 Bradi1g20320 Bradi3g48990 Bradi4g07320 Bradi4g27430 Bradi4g01035 Bradi3g50050 Bradi2g55360 Bradi3g08637 Bradi3g01440 Bradi3g06990 Bradi3g42670 Bradi5g13680 Bradi5g01310 Bradi2g09360 Bradi1g28507 Bradi1g50530
Bradi5g23631 Bradi1g35960 Bradi4g40900 Bradi3g05340 Bradi2g08020 Bradi2g44150 Bradi2g04847 Bradi2g01810 Bradi1g41996 Bradi3g59936 Bradi5g20420 Bradi4g35301 Bradi1g50460 Bradi1g42270 Bradi1g69637 Bradi1g68120 Bradi2g30580 Bradi1g13510 Bradi1g34760 Bradi1g54592 Bradi1g50640 Bradi4g06420 Bradi1g48305 Bradi5g11620 Bradi5g03081
Bradi3g37920 Bradi2g42430 Bradi2g35100 Bradi1g75390 Bradi4g31517 Bradi4g26548 Bradi5g16770 Bradi3g55987 Bradi1g06050 Bradi3g54220 Bradi5g08277 Bradi3g38747 Bradi1g13570 Bradi3g49740 Bradi5g25340 Bradi4g08887 Bradi5g19512 Bradi1g05260 Bradi1g08865 Bradi3g07200 Bradi2g33995 Bradi1g54007 Bradi3g23961 Bradi1g64320 Bradi2g61468
Bradi4g29520 Bradi2g60057 Bradi4g11630 Bradi3g50938 Bradi3g59866 Bradi2g03985 Bradi3g58571 Bradi1g00535 Bradi2g49400 Bradi5g21800 Bradi3g07556 Bradi3g33537 Bradi4g09260 Bradi3g21465 Bradi2g40420 Bradi1g60100 Bradi3g10325 Bradi2g08172 Bradi2g52940 Bradi5g12205 Bradi4g07050 Bradi3g43577 Bradi2g06836 Bradi5g20315 Bradi1g59951
Bradi3g44677 Bradi1g14425 Bradi2g34375 Bradi1g05510 Bradi2g46970 Bradi1g22607 Bradi5g22904 Bradi1g29830 Bradi1g22790 Bradi1g01007 Bradi4g29037 Bradi3g29847 Bradi1g62554 Bradi2g57476 Bradi1g71673 Bradi2g62160 Bradi4g26430 Bradi2g50910 Bradi1g14127 Bradi4g14957 Bradi2g02110 Bradi1g59902 Bradi4g09271 Bradi3g60460 Bradi5g09610
Bradi1g51257 Bradi1g76590 Bradi3g41983 Bradi2g55807 Bradi1g29431 Bradi3g48680 Bradi4g09930 Bradi3g17770 Bradi1g13868 Bradi4g21010 Bradi1g28530 Bradi5g02165 Bradi3g29146 Bradi1g19290 Bradi4g33221 Bradi1g20480 Bradi3g55960 Bradi2g56767 Bradi4g44400 Bradi2g16231 Bradi1g34380 Bradi2g28060 Bradi1g29247 Bradi4g01870 Bradi1g02117
Bradi2g31985 Bradi5g14396 Bradi3g31737 Bradi3g46540 Bradi1g02920 Bradi3g09310 Bradi3g33390 Bradi4g17026 Bradi4g14247 Bradi4g20955 Bradi4g23270 Bradi3g57567 Bradi3g06250 Bradi3g11000 Bradi3g59607 Bradi1g19265 Bradi3g28400 Bradi1g28940 Bradi4g43825 Bradi3g08710 Bradi2g46980 Bradi4g05960 Bradi3g22140 Bradi4g04658 Bradi4g04470
Bradi3g11042 Bradi3g45230 Bradi3g43020 Bradi3g03188 Bradi1g34120 Bradi3g17956 Bradi3g08963 Bradi2g37621 Bradi1g17230 Bradi4g21756 Bradi4g14910 Bradi3g37480 Bradi4g37470 Bradi1g43960 Bradi2g14927 Bradi5g11315 Bradi1g71450 Bradi2g40460 Bradi1g14181 Bradi3g19233 Bradi1g72563 Bradi4g45245 Bradi1g03070 Bradi3g11170 Bradi4g26810
Bradi1g31066 Bradi2g09145 Bradi3g52437 Bradi1g66860 Bradi4g02525 Bradi3g14840 Bradi4g10932 Bradi1g68701 Bradi4g43870 Bradi3g12540 Bradi1g50450 Bradi3g48800 Bradi4g23695 Bradi4g05856 Bradi4g04180 Bradi2g13265 Bradi1g20400 Bradi1g14370 Bradi2g34640 Bradi2g60597 Bradi4g21215 Bradi1g13910 Bradi1g18190 Bradi3g15457 Bradi1g27140
Bradi3g53080 Bradi4g33270 Bradi1g42373 Bradi5g19380 Bradi2g45541 Bradi4g24565 Bradi4g44130 Bradi5g16807 Bradi1g30801 Bradi1g63671 Bradi4g13857 Bradi2g01960 Bradi1g74730 Bradi2g12810 Bradi1g66240 Bradi3g10760 Bradi4g00730 Bradi3g27136 Bradi4g29080 Bradi3g60900 Bradi4g09390 Bradi2g21230 Bradi5g00616 Bradi2g05567 Bradi1g13765
Bradi1g75785 Bradi1g17750 Bradi3g04310 Bradi2g02087 Bradi5g02037 Bradi5g11160 Bradi4g43910 Bradi2g00970 Bradi2g60290 Bradi2g01530 Bradi2g13043 Bradi1g69463 Bradi3g55150 Bradi5g11225 Bradi5g12617 Bradi4g30820 Bradi3g14730 Bradi3g07315 Bradi2g32623 Bradi4g42635 Bradi3g15270 Bradi2g47107 Bradi1g63147 Bradi2g48290 Bradi1g55090
Bradi3g37152 Bradi1g51601 Bradi2g62690 Bradi1g71920 Bradi4g10441 Bradi4g40410 Bradi4g09417 Bradi4g11864 Bradi2g41910 Bradi1g08790 Bradi1g34350 Bradi3g57070 Bradi1g61220 Bradi1g24475 Bradi1g06422 Bradi2g04180 Bradi5g21780 Bradi2g37893 Bradi4g43770 Bradi1g65693 Bradi4g03266 Bradi5g13029 Bradi1g08545 Bradi3g43120 Bradi3g03587
Bradi3g38440 Bradi1g31400 Bradi1g32515 Bradi2g48165 Bradi2g23490 Bradi1g26930 Bradi2g37470 Bradi2g59930 Bradi3g05191 Bradi1g78027 Bradi2g61763 Bradi4g19573 Bradi1g26170 Bradi2g34921 Bradi3g10411 Bradi5g25790 Bradi2g28460 Bradi2g60926 Bradi1g76820 Bradi3g31090 Bradi3g04010 Bradi2g03330 Bradi4g04830 Bradi5g16930 Bradi5g25075
Bradi1g17900 Bradi5g10040 Bradi1g25410 Bradi1g65964 Bradi4g25810 Bradi2g56460 Bradi2g48267 Bradi5g18250 Bradi2g23580 Bradi4g02740 Bradi4g24967 Bradi4g03415 Bradi1g50030 Bradi4g41350 Bradi1g12740 Bradi2g26230 Bradi4g04030 Bradi1g62700 Bradi1g78926 Bradi3g14490 Bradi1g19000 Bradi3g08310 Bradi3g53887 Bradi2g17490 Bradi1g47387
Bradi1g00510 Bradi2g53210 Bradi3g44863 Bradi4g17260 Bradi4g30745 Bradi3g51740 Bradi2g48590 Bradi2g21139 Bradi3g12520 Bradi3g50440 Bradi4g41702 Bradi4g31360 Bradi2g34820 Bradi1g75720 Bradi1g22180 Bradi5g27500 Bradi2g10472 Bradi1g61470 Bradi2g11130 Bradi1g01357 Bradi3g40382 Bradi2g02041 Bradi4g44810 Bradi2g44170 Bradi3g15067
Bradi1g75610 Bradi1g23880 Bradi4g17046 Bradi4g01180 Bradi5g26332 Bradi5g17170 Bradi3g20420 Bradi4g23470 Bradi5g18155 Bradi1g10100 Bradi1g06670 Bradi2g36110 Bradi3g15680 Bradi3g23377 Bradi1g46450 Bradi1g69176 Bradi3g31510 Bradi2g14580 Bradi2g26930 Bradi1g34910 Bradi2g59580 Bradi1g15370 Bradi5g27053 Bradi5g11630 Bradi2g54047
Bradi2g14500 Bradi1g63010 Bradi4g45360 Bradi3g05206 Bradi1g36620 Bradi5g26655 Bradi1g52136 Bradi1g28050 Bradi4g05400 Bradi2g30475 Bradi1g43447 Bradi2g38410 Bradi3g34300 Bradi2g12405 Bradi3g54160 Bradi1g17220 Bradi4g25457 Bradi4g42187 Bradi4g05760 Bradi2g09247 Bradi5g25370 Bradi2g57735 Bradi1g45086 Bradi4g28627 Bradi1g20410
Bradi1g19620 Bradi3g19722 Bradi3g10412 Bradi3g21317 Bradi2g19726 Bradi1g46470 Bradi3g58900 Bradi5g09290 Bradi3g55440 Bradi2g62210 Bradi4g27260 Bradi1g60391 Bradi5g26435 Bradi3g06175 Bradi3g44930 Bradi1g45800 Bradi2g16430 Bradi2g32540 Bradi3g50160 Bradi1g33710 Bradi3g28540 Bradi4g12804 Bradi4g24201 Bradi1g54760 Bradi4g26600
Bradi2g43600 Bradi4g04190 Bradi1g30820 Bradi1g55030 Bradi1g34667 Bradi2g41370 Bradi1g78390 Bradi3g17753 Bradi2g10040 Bradi3g53900 Bradi1g36400 Bradi4g24302 Bradi3g42810 Bradi5g07840 Bradi4g24666 Bradi5g10310 Bradi2g48450 Bradi1g63860 Bradi2g35570 Bradi4g16597 Bradi1g05122 Bradi3g47157 Bradi3g27856 Bradi3g15390 Bradi4g12750
Bradi2g59670 Bradi1g60672 Bradi1g51930 Bradi4g45156 Bradi5g14520 Bradi1g53920 Bradi2g02827 Bradi5g18204 Bradi4g05455 Bradi1g61637 Bradi5g21447 Bradi3g36325 Bradi3g13727 Bradi1g14990 Bradi1g15810 Bradi3g41270 Bradi5g27180 Bradi4g42040 Bradi3g47330 Bradi3g38178 Bradi4g20750 Bradi1g32671 Bradi1g15161 Bradi2g59780 Bradi2g47347
Bradi2g57740 Bradi3g39110 Bradi4g22700 Bradi4g33660 Bradi1g24960 Bradi1g60135 Bradi3g38006 Bradi4g01830 Bradi3g20537 Bradi2g44160 Bradi1g44985 Bradi1g70090 Bradi4g00250 Bradi2g13865 Bradi4g02130 Bradi1g35130 Bradi5g13750 Bradi5g14460 Bradi4g30081 Bradi2g42137 Bradi5g16067 Bradi2g15550 Bradi4g42800 Bradi1g59360 Bradi1g35436
Bradi1g01150 Bradi1g55517 Bradi4g05430 Bradi3g53650 Bradi1g45240 Bradi3g15500 Bradi4g04010 Bradi2g31600 Bradi2g43640 Bradi2g54036 Bradi2g39207 Bradi2g32792 Bradi1g28100 Bradi4g39530 Bradi2g37400 Bradi2g14070 Bradi2g32545 Bradi1g32360 Bradi5g02570 Bradi3g56787 Bradi2g42391 Bradi1g40980 Bradi4g11390 Bradi1g30940 Bradi2g60503
Bradi4g34510 Bradi5g07170 Bradi3g39070 Bradi3g59992 Bradi2g45150 Bradi2g08823 Bradi2g27370 Bradi1g36067 Bradi1g77970 Bradi3g16645 Bradi4g40090 Bradi1g19150 Bradi3g04701 Bradi3g46225 Bradi3g22538 Bradi1g50426 Bradi3g31666 Bradi1g33610 Bradi2g34420 Bradi2g46690 Bradi2g24764 Bradi2g34060 Bradi1g15460 Bradi3g09810 Bradi2g03617
Bradi4g34000 Bradi2g54270 Bradi2g55560 Bradi3g59460 Bradi3g00681 Bradi2g61683 Bradi3g44071 Bradi1g45487 Bradi1g43931 Bradi1g53780 Bradi3g05450 Bradi4g22690 Bradi2g31100 Bradi4g11710 Bradi4g03867 Bradi5g10220 Bradi1g70875 Bradi2g49330 Bradi1g09110 Bradi4g26520 Bradi4g06505 Bradi2g46240 Bradi1g05000 Bradi1g02505 Bradi3g18633
Bradi1g44730 Bradi2g01108 Bradi2g58241 Bradi4g29310 Bradi3g50620 Bradi4g04160 Bradi3g19796 Bradi3g35050 Bradi3g57807 Bradi2g19756 Bradi1g44415 Bradi4g21870 Bradi4g24640 Bradi3g05890 Bradi1g48630 Bradi2g47952 Bradi1g49795 Bradi2g20123 Bradi2g37881 Bradi3g03150 Bradi3g59996 Bradi3g02270 Bradi1g55354 Bradi1g72200 Bradi1g68040
Bradi3g07595 Bradi3g00670 Bradi3g26880 Bradi2g26515 Bradi1g06760 Bradi5g11305 Bradi1g20440 Bradi5g25150 Bradi4g25970 Bradi3g42140 Bradi2g53940 Bradi2g53740 Bradi1g44865 Bradi5g18200 Bradi4g41613 Bradi2g37435 Bradi3g38360 Bradi5g17057 Bradi3g35037 Bradi4g38620 Bradi1g75597 Bradi1g66940 Bradi4g15370 Bradi2g07775 Bradi1g19840
Bradi2g12450 Bradi4g19540 Bradi1g37176 Bradi3g52767 Bradi2g50390 Bradi3g18271 Bradi2g39103 Bradi4g42630 Bradi1g06036 Bradi2g29330 Bradi5g15705 Bradi2g43917 Bradi5g14526 Bradi4g37064 Bradi4g15000 Bradi2g37601 Bradi1g06755 Bradi3g30810 Bradi5g15396 Bradi1g45297 Bradi2g28546 Bradi1g03160 Bradi1g28525 Bradi2g06260 Bradi1g78690
Bradi2g02880 Bradi4g42640 Bradi4g23622 Bradi5g10416 Bradi3g15060 Bradi3g56550 Bradi1g21510 Bradi3g15593 Bradi3g00721 Bradi5g17640 Bradi5g08913 Bradi5g16050 Bradi3g33710 Bradi2g49567 Bradi1g48370 Bradi1g05240 Bradi4g21782 Bradi1g41740 Bradi1g38186 Bradi4g23716 Bradi3g37223 Bradi1g13460 Bradi3g38020 Bradi2g17606 Bradi3g41596
Bradi3g39310 Bradi2g09960 Bradi1g44126 Bradi1g31890 Bradi1g07630 Bradi3g45582 Bradi2g38755 Bradi2g10700 Bradi3g32551 Bradi3g50790 Bradi2g23126 Bradi4g12737 Bradi3g03070 Bradi1g29530 Bradi2g46173 Bradi2g61885 Bradi3g19360 Bradi3g20080 Bradi4g16487 Bradi4g33801 Bradi1g61670 Bradi5g12255 Bradi1g41990 Bradi5g14910 Bradi2g09276
Bradi1g34566 Bradi2g11200 Bradi4g21997 Bradi4g07717 Bradi1g52291 Bradi1g46200 Bradi2g33580 Bradi4g26180 Bradi1g64680 Bradi3g52447 Bradi3g40085 Bradi1g59820 Bradi1g62755 Bradi4g12360 Bradi5g03380 Bradi5g03655 Bradi2g41670 Bradi4g18358 Bradi4g34760 Bradi1g67220 Bradi1g47367 Bradi2g23610 Bradi2g53090 Bradi3g25661 Bradi1g21480
Bradi2g38070 Bradi4g02600 Bradi2g36760 Bradi1g52552 Bradi1g19770 Bradi3g48435 Bradi4g42422 Bradi1g52285 Bradi5g22179 Bradi2g30490 Bradi2g01752 Bradi1g46860 Bradi1g59226 Bradi2g05770 Bradi4g38115 Bradi4g44797 Bradi4g41190 Bradi3g56757 Bradi2g52298 Bradi4g16720 Bradi1g32690 Bradi2g47280 Bradi3g44700 Bradi3g15910 Bradi1g77910
Bradi3g46100 Bradi5g07730 Bradi1g14720 Bradi3g33254 Bradi1g55570 Bradi3g29380 Bradi2g33095 Bradi4g07906 Bradi2g28170 Bradi1g59940 Bradi2g14710 Bradi4g43620 Bradi1g14430 Bradi1g03920 Bradi1g76200 Bradi5g10800 Bradi2g02176 Bradi3g60000 Bradi1g60392 Bradi1g16151 Bradi1g34300 Bradi4g41680 Bradi3g42930 Bradi1g13185 Bradi1g34110
Bradi3g41630 Bradi3g55540 Bradi3g38580 Bradi2g57486 Bradi1g04060 Bradi1g22001 Bradi1g74098 Bradi4g29933 Bradi5g20570 Bradi2g00052 Bradi3g39392 Bradi1g13610 Bradi2g60940 Bradi1g48880 Bradi1g00820 Bradi2g35057 Bradi3g21486 Bradi1g19607 Bradi1g58256 Bradi4g22163 Bradi1g32130 Bradi2g57270 Bradi3g00852 Bradi3g53837 Bradi3g32256
Bradi1g66262 Bradi1g78813 Bradi1g03360 Bradi4g44890 Bradi2g27075 Bradi2g43820 Bradi5g27630 Bradi2g02626 Bradi1g44040 Bradi3g19875 Bradi4g00900 Bradi4g40260 Bradi3g06543 Bradi3g09330 Bradi3g52367 Bradi4g27270 Bradi5g13660 Bradi4g00570 Bradi1g75310 Bradi4g13794 Bradi4g10938 Bradi3g56970 Bradi2g46170 Bradi2g60460 Bradi2g62710
Bradi4g08051 Bradi4g25035 Bradi1g57147 Bradi4g35087 Bradi5g25710 Bradi4g27810 Bradi3g09850 Bradi1g31767 Bradi3g30410 Bradi4g26850 Bradi3g34485 Bradi4g38780 Bradi1g75570 Bradi2g14690 Bradi1g26190 Bradi4g37760 Bradi1g77047 Bradi1g67080 Bradi1g55700 Bradi1g29331 Bradi4g45166 Bradi3g25592 Bradi2g14680 Bradi1g02697 Bradi3g31677
Bradi5g26830 Bradi2g24370 Bradi3g25680 Bradi2g18580 Bradi4g27190 Bradi1g33014 Bradi3g31100 Bradi2g56110 Bradi2g55313 Bradi1g49452 Bradi4g45390 Bradi3g55450 Bradi5g08240 Bradi3g37115 Bradi3g02710 Bradi4g33670 Bradi2g27947 Bradi3g40773 Bradi1g12852 Bradi3g45434 Bradi5g06640 Bradi1g34830 Bradi4g20960 Bradi4g32814 Bradi2g33930
Bradi1g57280 Bradi3g14020 Bradi5g21630 Bradi4g16682 Bradi2g46615 Bradi5g03290 Bradi1g76440 Bradi1g25760 Bradi1g28458 Bradi4g37840 Bradi2g08160 Bradi4g44320 Bradi1g31193 Bradi3g09430 Bradi3g14740 Bradi3g54630 Bradi1g23070 Bradi5g20760 Bradi2g36350 Bradi4g38855 Bradi2g49440 Bradi3g12820 Bradi3g04300 Bradi4g27390 Bradi2g33945
Bradi5g21520 Bradi5g09147 Bradi2g61970 Bradi1g52070 Bradi1g56446 Bradi2g09707 Bradi1g55822 Bradi2g09240 Bradi2g48680 Bradi5g23620 Bradi1g78020 Bradi3g06670 Bradi5g05967 Bradi1g21233 Bradi3g35300 Bradi4g33200 Bradi3g11370 Bradi1g38720 Bradi1g37639 Bradi2g06900 Bradi1g13840 Bradi3g07070 Bradi1g47696 Bradi1g66990 Bradi4g16950
Bradi2g44350 Bradi2g61240 Bradi5g16970 Bradi1g30720 Bradi1g03185 Bradi1g14325 Bradi1g10390 Bradi1g75850 Bradi4g41014 Bradi2g25094 Bradi1g23970 Bradi2g49182 Bradi3g44760 Bradi3g02660 Bradi2g41060 Bradi1g68837 Bradi1g76840 Bradi2g05960 Bradi4g43121 Bradi1g16180 Bradi5g17246 Bradi2g33037 Bradi1g18680 Bradi3g00620 Bradi3g31527
Bradi4g42957 Bradi3g11290 Bradi5g14790 Bradi1g58956 Bradi1g13090 Bradi3g58280 Bradi3g27625 Bradi4g04710 Bradi2g43940 Bradi2g19640 Bradi5g02115 Bradi3g54120 Bradi2g46650 Bradi3g06140 Bradi2g12590 Bradi5g13290 Bradi1g24010 Bradi3g03020 Bradi2g18677 Bradi3g41570 Bradi5g21620 Bradi3g56730 Bradi5g03615 Bradi3g32390 Bradi2g38510
Bradi1g41003 Bradi3g47624 Bradi2g11075 Bradi3g54110 Bradi4g01747 Bradi2g01791 Bradi2g50395 Bradi3g38917 Bradi2g35907 Bradi1g36430 Bradi1g34834 Bradi3g47373 Bradi4g39736 Bradi5g04673 Bradi1g13450 Bradi2g35070 Bradi4g07100 Bradi4g39430 Bradi3g09520 Bradi4g07060 Bradi1g25460 Bradi5g15328 Bradi1g15070 Bradi1g30891 Bradi5g09851
Bradi1g45193 Bradi1g09930 Bradi3g06500 Bradi3g37935 Bradi4g00610 Bradi1g06790 Bradi1g25647 Bradi1g54990 Bradi4g10064 Bradi3g52110 Bradi1g69900 Bradi1g41840 Bradi4g10987 Bradi1g62507 Bradi1g04240 Bradi1g21890 Bradi3g37073 Bradi4g43237 Bradi4g19105 Bradi1g17340 Bradi2g42385 Bradi3g27720 Bradi4g03590 Bradi3g52307 Bradi1g28090
Bradi1g67510 Bradi4g28270 Bradi1g65197 Bradi3g01667 Bradi1g66740 Bradi3g50857 Bradi1g70900 Bradi1g30100 Bradi5g11290 Bradi3g39670 Bradi5g03790 Bradi2g12600 Bradi3g43310 Bradi1g46330 Bradi3g38100 Bradi3g16540 Bradi3g54865 Bradi2g02436 Bradi3g43040 Bradi1g10110 Bradi3g47413 Bradi4g27152 Bradi2g20720 Bradi5g09360 Bradi3g17403
Bradi1g49527 Bradi3g33570 Bradi5g27200 Bradi3g39590 Bradi1g29900 Bradi4g05280 Bradi2g30370 Bradi5g06447 Bradi3g04330 Bradi1g66250 Bradi2g17380 Bradi2g40620 Bradi1g03560 Bradi3g54420 Bradi3g18160 Bradi2g16591 Bradi2g25240 Bradi3g26175 Bradi4g11175 Bradi1g42257 Bradi2g23373 Bradi1g09187 Bradi1g05190 Bradi5g10793 Bradi2g06400
Bradi4g09810 Bradi1g46700 Bradi5g27530 Bradi2g60146 Bradi4g25930 Bradi3g34697 Bradi4g43270 Bradi4g18990 Bradi2g51280 Bradi1g36460 Bradi4g00967 Bradi3g25376 Bradi2g04260 Bradi2g05140 Bradi3g55090 Bradi1g46870 Bradi2g44460 Bradi2g43590 Bradi4g04846 Bradi4g02260 Bradi5g19220 Bradi1g61430 Bradi4g00987 Bradi1g56910 Bradi3g44600
Bradi1g07520 Bradi2g16480 Bradi2g54950 Bradi3g31931 Bradi4g01440 Bradi4g31176 Bradi3g05226 Bradi3g48281 Bradi5g22410 Bradi5g02170 Bradi5g20520 Bradi3g03160 Bradi1g20840 Bradi1g39363 Bradi1g74962 Bradi1g28400 Bradi3g20890 Bradi2g15280 Bradi2g48531 Bradi4g38570 Bradi5g27020 Bradi1g42020 Bradi1g35390 Bradi5g13602 Bradi2g03390
Bradi3g21740 Bradi3g47445 Bradi1g71910 Bradi2g35720 Bradi5g07710 Bradi4g11122 Bradi1g23080 Bradi1g03380 Bradi1g05276 Bradi1g20586 Bradi3g60628 Bradi2g03020 Bradi3g01398 Bradi2g38750 Bradi3g10530 Bradi3g19836 Bradi2g39132 Bradi1g44256 Bradi4g14160 Bradi3g45480 Bradi1g51490 Bradi3g13090 Bradi3g50886 Bradi2g12427 Bradi3g35800
Bradi3g41810 Bradi4g10220 Bradi1g50230 Bradi4g37046 Bradi2g14290 Bradi4g21680 Bradi5g10104 Bradi5g01487 Bradi1g69870 Bradi2g09700 Bradi2g14002 Bradi1g09460 Bradi3g56517 Bradi5g20787 Bradi3g09500 Bradi2g27055 Bradi3g44867 Bradi1g38180 Bradi5g22920 Bradi3g57130 Bradi1g22240 Bradi1g54765 Bradi5g24876 Bradi1g44890 Bradi1g49765
Bradi3g20970 Bradi3g37900 Bradi4g25940 Bradi3g45460 Bradi3g51757 Bradi4g42860 Bradi2g36080 Bradi4g42810 Bradi4g31417 Bradi2g01840 Bradi2g35461 Bradi3g46230 Bradi4g13225 Bradi2g52121 Bradi1g33245 Bradi4g09610 Bradi2g57210 Bradi4g23172 Bradi1g13373 Bradi2g37660 Bradi1g43021 Bradi3g59280 Bradi4g27850 Bradi1g44250 Bradi5g07901
Bradi5g03960 Bradi2g47575 Bradi3g52951 Bradi3g13757 Bradi5g25300 Bradi1g70523 Bradi2g41864 Bradi3g45946 Bradi5g17630 Bradi3g04170 Bradi3g16145 Bradi3g20480 Bradi4g36470 Bradi3g25664 Bradi4g00290 Bradi2g05070 Bradi2g54870 Bradi3g33723 Bradi1g65530 Bradi3g49420 Bradi4g16595 Bradi4g28137 Bradi1g01870 Bradi2g38850 Bradi2g28781
Bradi2g51247 Bradi3g36906 Bradi4g39060 Bradi1g70750 Bradi5g19930 Bradi3g54320 Bradi2g48363 Bradi2g37690 Bradi3g50820 Bradi3g54370 Bradi4g11523 Bradi5g02380 Bradi1g70050 Bradi2g02846 Bradi5g13370 Bradi3g17580 Bradi3g10487 Bradi2g60690 Bradi3g21280 Bradi4g27970 Bradi2g06160 Bradi1g06100 Bradi4g16099 Bradi3g01527 Bradi1g56240
Bradi4g37880 Bradi5g24800 Bradi4g26830 Bradi1g68476 Bradi4g34080 Bradi1g78763 Bradi5g26670 Bradi2g10662 Bradi5g07930 Bradi2g00440 Bradi2g23837 Bradi2g62391 Bradi1g03940 Bradi3g52080 Bradi4g41920 Bradi1g10605 Bradi1g63950 Bradi1g32636 Bradi4g33920 Bradi4g35282 Bradi2g60850 Bradi3g10820 Bradi2g37930 Bradi1g34717 Bradi5g24580
Bradi4g37996 Bradi2g18420 Bradi1g20630 Bradi1g50100 Bradi3g14880 Bradi3g05160 Bradi1g70830 Bradi1g59537 Bradi3g06807 Bradi3g18900 Bradi2g00156 Bradi3g34195 Bradi4g15215 Bradi1g36750 Bradi2g27420 Bradi2g38857 Bradi1g50627 Bradi3g33277 Bradi4g40340 Bradi1g33300 Bradi2g09211 Bradi4g08030 Bradi2g20680 Bradi3g35740 Bradi3g03230
